Pathway: Glycosphingolipid biosynthesis - lacto and neolacto series - Embiotoca jacksoni (black perch)
KEGG pathway eja00601
Organism: Embiotoca jacksoni (black perch) (Eukaryotes > Animals > Fishes > other Teleostei)
Genes are placed on KEGG's reference pathway by orthology. The organism may not use every step.
Class: Metabolism > Glycan biosynthesis and metabolism

Glycosphingolipid biosynthesis, lacto-series, LacCer => Lc4Cer (module M00070, complete in this genome)
(1) Lactosylceramide => Lc3Cer. UDP-N-acetyl-D-glucosamine + Lactosylceramide <=> UDP + Lc3Cer (R05971, EC 2.4.1.206). Catalysed by beta-1,3-N-acetylglucosaminyltransferase 5: b3gnt5b (138192285), 138199120.
(2) Lc3Cer => Lc4Cer. UDP-D-galactose + Lc3Cer <=> UDP + Lc4Cer (R06006, EC 2.4.1.86). Catalysed by beta-1,3-galactosyltransferase 1: 138195799, b3galt1b (138200832); beta-1,3-galactosyltransferase 2: 138192315, 138192471, b3galt2 (138200392), 138207245, 138209003, 138209567, 138211722.

Further reactions
- Lc3Cer => Paragloboside. UDP-D-galactose + Lc3Cer <=> UDP + Paragloboside (R05977, EC 2.4.1.275, 2.4.1.-). Catalysed by beta-1,4-galactosyltransferase 1: 138199448, b4galt1l (138212816); beta-1,4-galactosyltransferase 2: b4galt2 (138203091); beta-1,4-galactosyltransferase 3: b4galt3 (138192900), 138214676; beta-1,4-galactosyltransferase 4: b4galt4 (138196457).
- Lc4Cer => 3'-isoLM1. CMP-N-acetylneuraminate + Lc4Cer <=> CMP + 3'-isoLM1 (R06153, EC 2.4.3.6). Catalysed by N-acetyllactosaminide alpha-2,3-sialyltransferase (sialyltransferase 6): st3gal3b (138192262), 138199087; beta-galactoside alpha-2,3-sialyltransferase (sialyltransferase 4C): st3gal4 (138197136).
- Paragloboside => nLc5Cer. UDP-N-acetyl-D-glucosamine + Paragloboside <=> UDP + nLc5Cer (R05975, EC 2.4.1.149). Catalysed by N-acetyllactosaminide beta-1,3-N-acetylglucosaminyltransferase: b3gnt2b (138195124), 138206027, 138209375, 138211439, 138211709; beta-1,3-N-acetylglucosaminyltransferase 3: 138200577, 138200578, 138200579.
- nLc5Cer => nLc6Cer. UDP-D-galactose + nLc5Cer <=> UDP + nLc6Cer (R06033, EC 2.4.1.-). Catalysed by beta-1,4-galactosyltransferase 1: 138199448, b4galt1l; beta-1,4-galactosyltransferase 3: b4galt3, 138214676; beta-1,4-galactosyltransferase 4: b4galt4.
- nLc6Cer => nLc7Cer. UDP-N-acetyl-D-glucosamine + nLc6Cer <=> UDP + nLc7Cer (R05974, EC 2.4.1.149). Catalysed by N-acetyllactosaminide beta-1,3-N-acetylglucosaminyltransferase: b3gnt2b, 138206027, 138209375, 138211439, 138211709; beta-1,3-N-acetylglucosaminyltransferase 3: 138200577, 138200578, 138200579.
- VI2Fuc-nLc6 => (Gal)3 (Glc)1 (GlcNAc)2 (LFuc)2 (Cer)1. GDP-L-fucose + VI2Fuc-nLc6 <=> GDP + G00081 (R06076, EC 2.4.1.152). Catalysed by 4-galactosyl-N-acetylglucosaminide 3-alpha-L-fucosyltransferase: fut9a (138200089).
- (Gal)3 (Glc)1 (GlcNAc)2 (LFuc)2 (Cer)1 => Trifucosyl Lewis y. GDP-L-fucose + G00081 <=> GDP + Trifucosyl Lewis y (R06227, EC 2.4.1.152). Catalysed by 4-galactosyl-N-acetylglucosaminide 3-alpha-L-fucosyltransferase: fut9a.
- nLc6Cer => V3Fuc-nLc6Cer. GDP-L-fucose + nLc6Cer <=> GDP + V3Fuc-nLc6Cer (R06038, EC 2.4.1.152). Catalysed by 4-galactosyl-N-acetylglucosaminide 3-alpha-L-fucosyltransferase: fut9a.
- V3Fuc-nLc6Cer => V3Fuc,III3Fuc-nLc6Cer. GDP-L-fucose + V3Fuc-nLc6Cer <=> GDP + V3Fuc,III3Fuc-nLc6Cer (R06221, EC 2.4.1.152). Catalysed by 4-galactosyl-N-acetylglucosaminide 3-alpha-L-fucosyltransferase: fut9a.
- nLc6Cer => III3Fuc-nLc6Cer. GDP-L-fucose + nLc6Cer <=> GDP + III3Fuc-nLc6Cer (R06230, EC 2.4.1.152). Catalysed by 4-galactosyl-N-acetylglucosaminide 3-alpha-L-fucosyltransferase: fut9a.
- IV2Fuc-nLc4Cer => III3,IV2Fuc-nLc4Cer. GDP-L-fucose + IV2Fuc-nLc4Cer <=> GDP + III3,IV2Fuc-nLc4Cer (R06095, EC 2.4.1.152). Catalysed by 4-galactosyl-N-acetylglucosaminide 3-alpha-L-fucosyltransferase: fut9a.
- Paragloboside => III3Fuc-nLc4Cer. GDP-L-fucose + Paragloboside <=> GDP + III3Fuc-nLc4Cer (R06025, EC 2.4.1.152). Catalysed by 4-galactosyl-N-acetylglucosaminide 3-alpha-L-fucosyltransferase: fut9a.
- Sialyl-3-paragloboside => 3',8'-LD1. CMP-N-acetylneuraminate + Sialyl-3-paragloboside <=> CMP + 3',8'-LD1 (R06032, EC 2.4.3.8). Catalysed by alpha-N-acetylneuraminate alpha-2,8-sialyltransferase (sialyltransferase 8A): st8sia1 (138207524).
- Sialyl-3-paragloboside => IV3NeuAc,III3Fuc-nLc4Cer. GDP-L-fucose + Sialyl-3-paragloboside <=> GDP + IV3NeuAc,III3Fuc-nLc4Cer (R06075, EC 2.4.1.-). Catalysed by galactoside alpha-1,3-fucosyltransferase 7: fut7 (138204346), 138208338.
- nLc8Cer => (Gal)4 (Glc)1 (GlcNAc)3 (LFuc)1 (Cer)1. GDP-L-fucose + nLc8Cer <=> GDP + G00084 (R06039, EC 2.4.1.152). Catalysed by 4-galactosyl-N-acetylglucosaminide 3-alpha-L-fucosyltransferase: fut9a.
- (Gal)4 (Glc)1 (GlcNAc)3 (LFuc)1 (Cer)1 => (Gal)4 (Glc)1 (GlcNAc)3 (LFuc)2 (Cer)1. GDP-L-fucose + G00084 <=> GDP + G00085 (R06222, EC 2.4.1.152). Catalysed by 4-galactosyl-N-acetylglucosaminide 3-alpha-L-fucosyltransferase: fut9a.
- (Gal)4 (Glc)1 (GlcNAc)3 (LFuc)2 (Cer)1 => (Gal)4 (Glc)1 (GlcNAc)3 (LFuc)3 (Cer)1. GDP-L-fucose + G00085 <=> GDP + G00086 (R06224, EC 2.4.1.152). Catalysed by 4-galactosyl-N-acetylglucosaminide 3-alpha-L-fucosyltransferase: fut9a.

Modules complete in this genome
- Glycosphingolipid biosynthesis, lacto-series, LacCer => Lc4Cer (M00070)
- Glycosphingolipid biosynthesis, neolacto-series, LacCer => nLc4Cer (M00071)
